Organism: Leptospira fluminis. Proteins placed by automatic annotation (unreviewed entries).

Sub-pathway: IMP from hypoxanthine
Step 1 of 1: hypoxanthine phosphoribosyltransferase (EC 2.4.2.8). Genes: hpt (EHO61_04935, A0A4R9GSM2)
  GMP + diphosphate = guanine + 5-phospho-alpha-D-ribose 1-diphosphate [RHEA:25424]
  IMP + diphosphate = hypoxanthine + 5-phospho-alpha-D-ribose 1-diphosphate [RHEA:17973]

Pathway: IMP biosynthesis via salvage pathway (purine metabolism) in Leptospira fluminis.
